Organism: Anoxybacter fermentans. Proteins placed by automatic annotation (unreviewed entries).

Sub-pathway: GMP from XMP (L-Gln route)
Step 1 of 1: GMP synthase (glutamine-hydrolyzing) (EC 6.3.5.2). Genes: guaA (BBF96_00410, A0A3Q9HNC7)
  XMP + L-glutamine + ATP + H2O = GMP + L-glutamate + AMP + diphosphate + 2 H(+) [RHEA:11680]

Pathway: GMP biosynthesis (purine metabolism) in Anoxybacter fermentans.
